Chorismate biosynthesis in Staphylococcus pragensis

Class: Metabolic intermediate biosynthesis. Proteins placed by automatic annotation (unreviewed entries).

Sub-pathway: chorismate from D-erythrose 4-phosphate and phosphoenolpyruvate
Step 2 of 7: 3-dehydroquinate synthase (EC 4.2.3.4). Genes: aroB (E2558_03935, A0A4Z1BV86)
  7-phospho-2-dehydro-3-deoxy-D-arabino-heptonate = 3-dehydroquinate + phosphate [RHEA:21968]
Step 3 of 7: 3-dehydroquinate dehydratase (EC 4.2.1.10). Genes: aroD (E2558_01170, A0A4Z1BKV6)
  3-dehydroquinate = 3-dehydroshikimate + H2O [RHEA:21096]
Step 4 of 7: shikimate dehydrogenase (NADP(+)) (EC 1.1.1.25). Genes: aroE (E2558_04540, A0A4Z1BB77)
  shikimate + NADP(+) = 3-dehydroshikimate + NADPH + H(+) [RHEA:17737]
Step 5 of 7: shikimate kinase (EC 2.7.1.71). Genes: aroK (E2558_04250, A0A4Z1C9X8)
  shikimate + ATP = 3-phosphoshikimate + ADP + H(+) [RHEA:13121]
Step 6 of 7: 3-phosphoshikimate 1-carboxyvinyltransferase (EC 2.5.1.19). Genes: aroA (E2558_03930, A0A4Z1BF02)
  3-phosphoshikimate + phosphoenolpyruvate = 5-O-(1-carboxyvinyl)-3-phosphoshikimate + phosphate [RHEA:21256]
Step 7 of 7: chorismate synthase (EC 4.2.3.5). Genes: aroC (E2558_03940, A0A4Z1BSJ3)
  5-O-(1-carboxyvinyl)-3-phosphoshikimate = chorismate + phosphate [RHEA:21020]
